# Carbon fixation pathways in prokaryotes - Alloalcanivorax venustensis
KEGG pathway avj00720
Organism: Alloalcanivorax venustensis (Prokaryotes > Bacteria > other Gammaproteobacteria > Alloalcanivorax)
Genes are placed on KEGG's reference pathway by orthology. The organism may not use every step.
Only part of this genome's gene assignments is listed here.
Class: Metabolism > Energy metabolism

[Reactions]
* Acetyl-CoA => Malonyl-CoA. ATP + Acetyl-CoA + HCO3- <=> ADP + Orthophosphate + Malonyl-CoA (R00742, EC 6.4.1.2). Catalysed by acetyl-CoA carboxylase, biotin carboxylase subunit: accC (ACMG4O_06150); acetyl-CoA carboxylase carboxyl transferase subunit beta: accD (ACMG4O_10445).
* Succinate => Succinyl-CoA. ATP + Succinate + CoA <=> ADP + Orthophosphate + Succinyl-CoA (R00405, EC 6.2.1.5). Catalysed by succinyl-CoA synthetase alpha subunit: sucD (ACMG4O_10275); succinyl-CoA synthetase beta subunit: sucC (ACMG4O_10270).
* 2-Oxoglutarate => Isocitrate. Isocitrate + NADP+ <=> 2-Oxoglutarate + CO2 + NADPH + H+ (R00267, EC 1.1.1.42). Catalysed by isocitrate dehydrogenase: icd (ACMG4O_11540).
* Isocitrate => cis-Aconitate. Isocitrate <=> cis-Aconitate + H2O (R01900, EC 4.2.1.3). Catalysed by aconitate hydratase 2 / 2-methylisocitrate dehydratase: acnB (ACMG4O_10600).
* cis-Aconitate => Citrate. Citrate <=> cis-Aconitate + H2O (R01325, EC 4.2.1.3). Catalysed by aconitate hydratase 2 / 2-methylisocitrate dehydratase: acnB.
* 10-Formyltetrahydrofolate => 5,10-Methenyltetrahydrofolate. 5,10-Methenyltetrahydrofolate + H2O <=> 10-Formyltetrahydrofolate + H+ (R01655, EC 3.5.4.9). Catalysed by methylenetetrahydrofolate dehydrogenase (NADP+) / methenyltetrahydrofolate cyclohydrolase: folD (ACMG4O_10650).
* 5,10-Methenyltetrahydrofolate => 5,10-Methylenetetrahydrofolate. 5,10-Methylenetetrahydrofolate + NADP+ <=> 5,10-Methenyltetrahydrofolate + NADPH (R01220, EC 1.5.1.5). Catalysed by methylenetetrahydrofolate dehydrogenase (NADP+) / methenyltetrahydrofolate cyclohydrolase: folD.
* Acetate => Acetyl-CoA. ATP + Acetate + CoA <=> AMP + Diphosphate + Acetyl-CoA (R00235, EC 6.2.1.1). Catalysed by acetyl-CoA synthetase: acs (ACMG4O_00195).
